Pathway: RNA degradation - Mesomycoplasma flocculare
KEGG pathway mfq03018
Organism: Mesomycoplasma flocculare (Prokaryotes > Bacteria > Mycoplasmatota > Mesomycoplasma)
Derived from the reference map by orthology, which does not show that the pathway is active here.
Class: Genetic Information Processing > Folding, sorting and degradation

Genes:
  pfkA (MYF_00595): 6-phosphofructokinase 1 [K00850; EC 2.7.1.11]
  eno (MYF_01825): enolase 1/2/3 [K01689; EC 4.2.1.11]
  dnaK (MYF_00315): molecular chaperone DnaK [K04043]
  rnr (MYF_00150): ribonuclease R [K12573; EC 3.1.13.1]
